Organism: Clostridium saccharolyticum WM1, genome GCF_000144625.1 (Clostridia); 10 of 11 orthologous groups of one pathway present.

- Cdd, Cytidine deaminase (COG0295; EC 3.5.4.5): CLOSA_RS05525 (WP_041708915.1, 139 aa), CLOSA_RS08530 (WP_013272370.1, 155 aa)
- SsnA, Cytosine deaminase (COG0402; EC 3.5.4.1): CLOSA_RS05260 (WP_013271733.1, 426 aa), CLOSA_RS05330 (WP_013271747.1, 444 aa), CLOSA_RS08255 (WP_013272316.1, 464 aa), CLOSA_RS13395 (WP_013273305.1, 452 aa), CLOSA_RS15235 (WP_013273658.1, 445 aa)
- Upp, Uracil phosphoribosyltransferase (COG0035; EC 2.4.2.9): CLOSA_RS09505 (WP_041709079.1, 209 aa)
- Udk, Uridine kinase (COG0572; EC 2.7.1.48): CLOSA_RS09925 (WP_013272629.1, 212 aa), CLOSA_RS11045 (WP_013272852.1, 553 aa)
- DeoA, Thymidine phosphorylase (COG0213; EC 2.4.2.4): CLOSA_RS05530 (WP_013271787.1, 442 aa)
- NrdB, Ribonucleotide reductase beta subunit (COG0208; EC 1.17.4.1): CLOSA_RS08290 (WP_041709028.1, 347 aa)
- NrdA, Ribonucleotide reductase alpha subunit (COG0209; EC 1.17.4.1): CLOSA_RS08285 (WP_013272322.1, 752 aa)
- Tdk, Thymidine kinase (COG1435; EC 2.7.1.21): CLOSA_RS11455 (WP_013272934.1, 188 aa)
- Udp, Uridine phosphorylase (COG2820; EC 2.4.2.3): CLOSA_RS02510 (WP_013271219.1, 254 aa), CLOSA_RS02540 (WP_013271225.1, 256 aa), CLOSA_RS02545 (WP_013271226.1, 259 aa), CLOSA_RS05060 (WP_013271693.1, 246 aa), CLOSA_RS08520 (WP_013272368.1, 258 aa)
- URH1, Pyrimidine-specific ribonucleoside hydrolase (COG1957; EC 3.2.2.8): CLOSA_RS02550 (WP_013271227.1, 314 aa), CLOSA_RS16425 (WP_013273875.1, 312 aa)
Not found in this genome: PyrR (COG2065)

Pathway or system: Pyrimidine salvage.
